# Nitrogen metabolism - Pseudomonas coronafaciens pv. oryzae
KEGG pathway pcof00910
Organism: Pseudomonas coronafaciens pv. oryzae (Prokaryotes > Bacteria > other Gammaproteobacteria > Pseudomonas)
Derived from the reference map by orthology, which does not show that the pathway is active here.
Class: Metabolism > Energy metabolism

The biological process of the nitrogen cycle is a complex interplay among different microorganisms catalyzing different reactions, where nitrogen is found in various oxidation states ranging from +5 in nitrate to -3 in ammonia. The core nitrogen cycle involves four reduction pathways and two oxidation pathways. Nitrogen fixation is the process of reducing atmospheric molecular nitrogen to ammonia, a biologically useful reduced form incorporated into amino acids and other vital compounds. The ability of fixing atmospheric nitrogen by the nitrogenase enzyme complex is present in restricted prokaryotes (diazotrophs). The other reduction pathways are assimilatory nitrate reduction and dissimilatory nitrate reduction both for conversion to ammonia, and denitrification. Denitrification is a respiration in which nitrate or nitrite is reduced as a terminal electron acceptor under low oxygen or anoxic conditions, producing gaseous nitrogen compounds (N2, NO and N2O) to the atmosphere. The two oxidation pathways are nitrification and anaerobic ammonium oxidation (anammox). Nitrification is the oxidation of ammonia (NH3) with oxygen into nitrite followed by the oxidation of nitrite into nitrate. The first step is performed by ammonia-oxidizing microorganisms (e.g., Nitrosomonas and Nitrosococcus) and the second step by nitrite-oxidizing microorganisms (e.g., Nitrobacter). Anammox is a biochemical process of oxidizing ammonium (NH4+) into dinitrogen gas (N2) using nitrite as an electron acceptor. It occurs in the anammoxosome, a membrane bound compartment inside the cytoplasm, of anammox bacteria (e.g., Planctomycetes).

## Assimilatory nitrate reduction, nitrate => ammonia (module M00531, partly present)
1) Nitrate <=> Nitrite. Nitrite + Acceptor + H2O <=> Nitrate + Reduced acceptor (R00798, EC 1.7.99.-). Catalysed by assimilatory nitrate reductase catalytic subunit: POR16_09620.
2) Nitrite => Ammonia. Ammonia + 3 NAD+ + 2 H2O <=> Nitrite + 3 NADH + 3 H+ (R00787, EC 1.7.1.15). Catalysed by nitrite reductase (NADH) large subunit: POR16_09625, nirB (POR16_13855); nitrite reductase (NADH) small subunit: nirD (POR16_13860).

## Further reactions
- Ammonia => L-Glutamine. ATP + L-Glutamate + Ammonia <=> ADP + Orthophosphate + L-Glutamine (R00253, EC 6.3.1.2). Catalysed by glutamine synthetase: POR16_07835, POR16_23690, POR16_23940, POR16_23945.
- L-Glutamate <=> Ammonia. L-Glutamate + NAD+ + H2O <=> 2-Oxoglutarate + Ammonia + NADH + H+ (R00243, EC 1.4.1.2). Catalysed by glutamate dehydrogenase: POR16_16135.
- L-Glutamate <=> Ammonia. L-Glutamate + NADP+ + H2O <=> 2-Oxoglutarate + Ammonia + NADPH + H+ (R00248, EC 1.4.1.13). Catalysed by glutamate synthase (NADPH) large chain: gltB (POR16_01740); glutamate synthase (NADPH) small chain: POR16_01745.
- L-Glutamine => L-Glutamate. 2 L-Glutamate + NADP+ <=> L-Glutamine + 2-Oxoglutarate + NADPH + H+ (R00114, EC 1.4.1.13). Catalysed by glutamate synthase (NADPH) large chain: gltB; glutamate synthase (NADPH) small chain: POR16_01745.
- CO2 => HCO3-. HCO3- + H+ <=> CO2 + H2O (R10092, EC 4.2.1.1). Catalysed by carbonic anhydrase: POR16_01105, POR16_19850.
- HCO3- + Cyanate => Carbamate. Cyanate + H+ + HCO3- <=> CO2 + Carbamate (R03546, EC 4.2.1.104). Catalysed by cyanate lyase: cynS (POR16_07875).
- 2-Nitropropane => Nitrite. Ethylnitronate + Oxygen + Reduced FMN <=> Acetaldehyde + Nitrite + FMN + H2O (R00025, EC 1.13.12.16). Catalysed by nitronate monooxygenase: POR16_12800.
- Formamide => Ammonia + Formate. Formamide + H2O <=> Formate + Ammonia (R00524, EC 3.5.1.49). Catalysed by formamidase: POR16_18415.

## Other genes on the map
- POR16_09635: MFS transporter [K02575]
